Lysine biosynthesis - Pusillimonas sp. T7-7
KEGG pathway put00300
Organism: Pusillimonas sp. T7-7 (Prokaryotes > Bacteria > Betaproteobacteria > Pusillimonas)
Projected from a reference pathway through KEGG orthologs, so not all of it need apply to this organism.
Only part of this genome's gene assignments is listed here.
Class: Metabolism > Amino acid metabolism

[Lysine biosynthesis, succinyl-DAP pathway, aspartate => lysine (module M00016, complete in this genome)]
Step 1: L-Aspartate => 4-Phospho-L-aspartate. ATP + L-Aspartate <=> ADP + 4-Phospho-L-aspartate (R00480, EC 2.7.2.4). Catalysed by aspartate kinase: PT7_0215.
Step 2: 4-Phospho-L-aspartate => L-Aspartate 4-semialdehyde. L-Aspartate 4-semialdehyde + Orthophosphate + NADP+ <=> 4-Phospho-L-aspartate + NADPH + H+ (R02291, EC 1.2.1.11). Catalysed by aspartate-semialdehyde dehydrogenase: PT7_1288.
Step 3: L-Aspartate 4-semialdehyde => (2S,4S)-4-Hydroxy-2,3,4,5-tetrahydrodipicolinate. L-Aspartate 4-semialdehyde + Pyruvate <=> (2S,4S)-4-Hydroxy-2,3,4,5-tetrahydrodipicolinate + H2O (R10147, EC 4.3.3.7). Catalysed by 4-hydroxy-tetrahydrodipicolinate synthase: PT7_1618.
Step 4: (2S,4S)-4-Hydroxy-2,3,4,5-tetrahydrodipicolinate => 2,3,4,5-Tetrahydrodipicolinate. 2,3,4,5-Tetrahydrodipicolinate + NAD+ + H2O <=> (2S,4S)-4-Hydroxy-2,3,4,5-tetrahydrodipicolinate + NADH + H+ (R04198, EC 1.17.1.8). Catalysed by 4-hydroxy-tetrahydrodipicolinate reductase: PT7_1939. Alternatively: 2,3,4,5-Tetrahydrodipicolinate + NADP+ + H2O <=> (2S,4S)-4-Hydroxy-2,3,4,5-tetrahydrodipicolinate + NADPH + H+ (R04199, EC 1.17.1.8). Catalysed by 4-hydroxy-tetrahydrodipicolinate reductase: PT7_1939.
Step 5: 2,3,4,5-Tetrahydrodipicolinate => N-Succinyl-2-L-amino-6-oxoheptanedioate. Succinyl-CoA + 2,3,4,5-Tetrahydrodipicolinate + H2O <=> CoA + N-Succinyl-2-L-amino-6-oxoheptanedioate (R04365, EC 2.3.1.117). Catalysed by 2,3,4,5-tetrahydropyridine-2,6-dicarboxylate N-succinyltransferase: PT7_0725.
Step 6: N-Succinyl-2-L-amino-6-oxoheptanedioate <=> N-Succinyl-LL-2,6-diaminoheptanedioate. N-Succinyl-LL-2,6-diaminoheptanedioate + 2-Oxoglutarate <=> N-Succinyl-2-L-amino-6-oxoheptanedioate + L-Glutamate (R04475, EC 2.6.1.17). Catalysed by acetylornithine/N-succinyldiaminopimelate aminotransferase: PT7_2984; N-succinyldiaminopimelate aminotransferase: PT7_0726.
Step 7: N-Succinyl-LL-2,6-diaminoheptanedioate => LL-2,6-Diaminoheptanedioate. N-Succinyl-LL-2,6-diaminoheptanedioate + H2O <=> Succinate + LL-2,6-Diaminoheptanedioate (R02734, EC 3.5.1.18). Catalysed by succinyl-diaminopimelate desuccinylase: PT7_0724.
Step 8: LL-2,6-Diaminoheptanedioate <=> meso-2,6-Diaminoheptanedioate (R02735, EC 5.1.1.7). Catalysed by diaminopimelate epimerase: PT7_3320.
Step 9: meso-2,6-Diaminoheptanedioate => L-Lysine. meso-2,6-Diaminoheptanedioate <=> L-Lysine + CO2 (R00451, EC 4.1.1.20). Catalysed by diaminopimelate decarboxylase: PT7_2854.

[Further reactions]
  2-Oxoadipate <=> L-2-Aminoadipate. L-2-Aminoadipate + 2-Oxoglutarate <=> 2-Oxoadipate + L-Glutamate (R01939, EC 2.6.1.39). Catalysed by 2-aminoadipate transaminase: PT7_2774.
  L-2-Amino-6-oxoheptanedioate <=> meso-2,6-Diaminoheptanedioate. meso-2,6-Diaminoheptanedioate + NADP+ + H2O <=> L-2-Amino-6-oxoheptanedioate + Ammonia + NADPH + H+ (R02755, EC 1.4.1.16). Catalysed by diaminopimelate dehydrogenase: PT7_3660.
  meso-2,6-Diaminoheptanedioate => UDP-N-acetylmuramoyl-L-alanyl-gamma-D-glutamyl-meso-2,6-diaminopimelate. ATP + UDP-N-acetylmuramoyl-L-alanyl-D-glutamate + meso-2,6-Diaminoheptanedioate <=> ADP + Orthophosphate + UDP-N-acetylmuramoyl-L-alanyl-gamma-D-glutamyl-meso-2,6-diaminopimelate (R02788, EC 6.3.2.13). Catalysed by MurE/MurF fusion protein: PT7_0008.
  UDP-N-acetylmuramoyl-L-alanyl-gamma-D-glutamyl-meso-2,6-diaminopimelate => UDP-N-acetylmuramoyl-L-alanyl-D-glutamyl-6-carboxy-L-lysyl-D-alanyl-D-alanine. ATP + UDP-N-acetylmuramoyl-L-alanyl-gamma-D-glutamyl-meso-2,6-diaminopimelate + D-Alanyl-D-alanine <=> ADP + Orthophosphate + UDP-N-acetylmuramoyl-L-alanyl-D-glutamyl-6-carboxy-L-lysyl-D-alanyl-D-alanine (R04617, EC 6.3.2.10). Catalysed by MurE/MurF fusion protein: PT7_0008.
  L-Homoserine <=> L-Aspartate 4-semialdehyde. L-Homoserine + NAD+ <=> L-Aspartate 4-semialdehyde + NADH + H+ (R01773, EC 1.1.1.3). Catalysed by homoserine dehydrogenase: PT7_0475.
  L-Homoserine <=> L-Aspartate 4-semialdehyde. L-Homoserine + NADP+ <=> L-Aspartate 4-semialdehyde + NADPH + H+ (R01775, EC 1.1.1.3). Catalysed by homoserine dehydrogenase: PT7_0475.

[Modules complete in this genome]
  Lysine biosynthesis, DAP dehydrogenase pathway, aspartate => lysine (M00526)
  Lysine biosynthesis, succinyl-DAP pathway, aspartate => lysine (M00016)
